UDP-alpha-D-glucuronate biosynthesis in Candidatus Vecturithrix granuli

Class: Nucleotide-sugar biosynthesis. Proteins placed by automatic annotation (unreviewed entries).

Sub-pathway: UDP-alpha-D-glucuronate from UDP-alpha-D-glucose
Step 1 of 1: UDP-glucose 6-dehydrogenase (EC 1.1.1.22). Genes: U27_04110 (A0A081BXU0)
  UDP-alpha-D-glucose + 2 NAD(+) + H2O = UDP-alpha-D-glucuronate + 2 NADH + 3 H(+) [RHEA:23596]
